MapMan bin: Chromatin organisation > nucleosome remodeling > ISWI chromatin remodeling complexes > ISWI-CDM complex > component MSI3
Species: Olea europaea
Database: MapMan bin assignment (PLAZA 5.0)
Identifier: 12.4.2.2.2
Parent bin: Chromatin organisation > nucleosome remodeling > ISWI chromatin remodeling complexes > ISWI-CDM complex

Genes assigned to this bin (2):
- Oeu026680.2
- Oeu000196.1
